Pathway: Other types of O-glycan biosynthesis - Nicrophorus vespilloides (burying beetle)
KEGG pathway nvl00514
Organism: Nicrophorus vespilloides (burying beetle) (Eukaryotes > Animals > Insects > Coleoptera)
Projected from a reference pathway through KEGG orthologs, so not all of it need apply to this organism.
Class: Metabolism > Glycan biosynthesis and metabolism

Reactions
UDP-alpha-D-galactose + Procollagen 5-hydroxy-L-lysine <=> UDP + 5-(D-Galactosyloxy)-L-lysine-procollagen (R03380, EC 2.4.1.50). Catalysed by collagen beta-1,O-galactosyltransferase: 108562399.
UDP-N-acetyl-D-galactosamine + [Protein]-L-serine <=> UDP + Tn antigen (R05907, EC 2.4.1.41). Catalysed by polypeptide N-acetylgalactosaminyltransferase: 108557340, Pgant3 (108559314), Pgant6 (108563143), 108563512, Pgant2 (108563555), Pgant9 (108563598), Pgant5 (108566607), 108569602.
UDP-D-galactose + Tn antigen <=> UDP + Thomsen-Friedenreich antigen (R05908, EC 2.4.1.122). Catalysed by glycoprotein-N-acetylgalactosamine 3-beta-galactosyltransferase: 108558506, 108562234.
Dolichyl phosphate D-mannose + [Protein]-L-serine <=> Dolichyl phosphate + G13027 (R07620, EC 2.4.1.109). Catalysed by dolichyl-phosphate-mannose-protein mannosyltransferase: twisted (108567247), rt (108568261).
UDP-D-xylose + G13051 <=> UDP + G03532 (R09290, EC 2.4.2.42). Catalysed by UDP-D-xylose:beta-D-glucoside alpha-1,3-D-xylosyltransferase: shams (108559792).
GDP-L-fucose + [Protein]-L-serine <=> GDP + G13052 (R09295, EC 2.4.1.221). Catalysed by peptide-O-fucosyltransferase: 108566005, 108569501.
UDP-N-acetyl-D-glucosamine + G13052 <=> UDP + G13053 (R09296, EC 2.4.1.222). Catalysed by fringe: 108560087, 108566740.
UDP-N-acetyl-D-glucosamine + [Protein]-L-serine <=> UDP + G12573 (R09304, EC 2.4.1.255). Catalysed by protein O-GlcNAc transferase: sxc (108562050); EGF domain-specific O-GlcNAc transferase: Eogt (108566587).
UDP-D-glucose + [Protein]-L-serine <=> UDP + G13051 (R09315, EC 2.4.1.376). Catalysed by EGF-domain serine glucosyl/xylosyltransferase: 108563144.
UDP-D-glucose + G13052 <=> UDP + G10981 (R09316, EC 2.4.1.-). Catalysed by UDP-glucose:O-linked fucose beta-1,3-glucosyltransferase: 108560753.
UDP-D-glucuronate + Thomsen-Friedenreich antigen <=> UDP + Glucuronylated core 1 glycans (linear) (R12482, EC 2.4.1.135). Catalysed by beta-1,3-glucuronyltransferase P: 108559228.
UDP-D-xylose + G03532 <=> UDP + G10913 (R12637, EC 2.4.2.62). Catalysed by xylosyl alpha-1,3-xylosyltransferase: 108558286.

Other genes on the map
108569243: alpha-(1,3)-fucosyltransferase 10 [K09669; EC 2.4.1.221]
